Organism: Homo sapiens
Evidence: text mining, prediction, high-throughput screens or automatic expansion of pathway diagrams; not curated as such by hand

Text-mined or predicted regulation:
1. Transcription factors without a cited paper, each regulates transcription of [this gene product]: MITF [PAZAR, DoRothEA confidence D]

Target: LRRC39
Identifier: Q96DD0
Protein name: Leucine-rich repeat-containing protein 39